One subsystem of EMBL GEMs Oceanicoccus sagamiensis NBRC 107125, a genome-scale metabolic model of Oceanicoccus sagamiensis NBRC 107125: 22 reactions and 8 genes.
The model file names no subsystems; reactions are grouped by the subsystem or pathway that their identifiers have in BiGG, VMH, KEGG or MetaCyc, so a group may be only a fragment of its pathway.

1. 4-hydroxybenzaldehyde transport via diffusion (extracellular to periplasm)
   4-Hydroxybenzaldehyde [extracellular space] <-> 4-Hydroxybenzaldehyde [periplasm]
   Genes: WP_085759611.1 or WP_085760512.1

2. Arsenate transporter (extracellular to periplasm)
   Arsenate [extracellular space] <-> Arsenate [periplasm]
   Genes: WP_085759611.1 or WP_085760512.1

3. Benzyl alcohol transport via diffusion (extraorganism to periplasm)
   Benzyl alcohol [periplasm] <-> Benzyl alcohol [extracellular space]
   Genes: WP_085759611.1 or WP_085760512.1

4. CHOLS LPAREN ex RPAREN
   Choline sulfate [extracellular space] <-> Choline sulfate [periplasm]
   Genes: WP_085759536.1

5. Fatty acid (dodecanoate) transport via facilitated irreversible diffusion (extracellular to periplasm)
   Dodecanoate (n-C12:0) [extracellular space] -> Dodecanoate (n-C12:0) [periplasm]
   Genes: WP_085759948.1

6. Fe-enterobactin transport via ton system (extracellular)
   Fe-enterobactin [extracellular space] + H+ [periplasm] -> H+ [cytosol] + Fe-enterobactin [periplasm]

7. Guanine transport via diffusion (extracellular to periplasm)
   Guanine [extracellular space] <-> Guanine [periplasm]
   Genes: WP_085759611.1 or WP_085760512.1

8. Hexadecanoate transport via facilitated irreversible diffusion (extracellular to periplasm)
   Hexadecanoate (n-C16:0) [extracellular space] -> Hexadecanoate (n-C16:0) [periplasm]
   Genes: WP_085759948.1

9. Hexadecenoate transport via facilitated irreversible diffusion (extracellular to periplasm)
   Hexadecenoate (n-C16:1) [extracellular space] -> Hexadecenoate (n-C16:1) [periplasm]
   Genes: WP_085759948.1

10. 4-hydroxyphenylacetate transport via diffusion (extracellular to periplasm)
   4-Hydroxyphenylacetate [extracellular space] <-> 4-Hydroxyphenylacetate [periplasm]

11. Octadecanoate transport via facilitated irreversible diffusion (extracellular to periplasm)
   Octadecanoate (n-C18:0) [extracellular space] -> Octadecanoate (n-C18:0) [periplasm]
   Genes: WP_085759948.1

12. Octadecenoate (n-C18:1) transport via facilitated irreversible diffusion (extracellular to periplasm)
   Octadecenoate (n-C18:1) [extracellular space] -> Octadecenoate (n-C18:1) [periplasm]
   Genes: WP_085759948.1

13. Oxalate:Formate antiporter (extracellular to periplasm)
   Oxalate [extracellular space] <-> Oxalate [periplasm]
   Genes: WP_085759611.1 or WP_085760512.1

14. Protoheme transport irreversible out via diffusion (periplasm to extracellular)
   Protoheme [periplasm] -> Protoheme [extracellular space]

15. Salmochelin S4 Fe III transport via ton system extracellular
   H+ [periplasm] + Salmochelin-S4-Fe-III [extracellular space] -> H+ [cytosol] + Salmochelin-S4-Fe-III [periplasm]

16. Toluene  outer membrane porin transport
   Toluene [extracellular space] <-> Toluene [periplasm]
   Genes: WP_085759611.1 or WP_085760512.1

17. Tetradecanoate transport via facilitated irreversible diffusion (extracellular to periplasm)
   Tetradecanoate (n-C14:0) [extracellular space] -> Tetradecanoate (n-C14:0) [periplasm]
   Genes: WP_085759948.1

18. Tetradecenoate transport via facilitated irreversible diffusion (extracellular to periplasm)
   Tetradecenoate (n-C14:1) [extracellular space] -> Tetradecenoate (n-C14:1) [periplasm]
   Genes: WP_085759948.1

19. Novobiocin transport via diffusion (extracellular to periplasm)
   Novobiocin [extracellular space] <-> Novobiocin [periplasm]
   Genes: none (spontaneous)

20. Novobiocin transport via TolC system
   H+ [periplasm] + Novobiocin [periplasm] -> H+ [cytosol] + Novobiocin [extracellular space]
   Genes: (WP_085757967.1 and WP_085758075.1 and WP_085758076.1) or (WP_085757967.1 and WP_085758076.1 and WP_085760439.1)

21. Rifampin transport via diffusion (extracellular to periplasm)
   Rifampin [extracellular space] <-> Rifampin [periplasm]
   Genes: none (spontaneous)

22. Rifampin transport via TolC system
   H+ [periplasm] + Rifampin [periplasm] -> H+ [cytosol] + Rifampin [extracellular space]
   Genes: (WP_085757967.1 and WP_085758075.1 and WP_085758076.1) or (WP_085757967.1 and WP_085758076.1 and WP_085760439.1)

Genes: WP_085759611.1, WP_085760512.1, WP_085759536.1, WP_085759948.1, WP_085757967.1, WP_085758075.1, WP_085758076.1, WP_085760439.1

Subsystem: Transport, Outer Membrane